Organism: Cynara cardunculus var. scolymus

Inferred computationally, by protein orthology, from the curated rice pathway; names of forms and residue numbers follow that pathway's proteins.

Steps in order:

1. Ent-kaurene oxidase
Equation: ent-kaur-16-ene + O2 + NADPH + H+ => H2O + NADP+ + ent-kaur-16-en-19-ol
Takes place in: cytosol
Where:
  ent-kaur-16-ene = ent-kaurene
Leads to: step 2

2. ent-kaur-16-en-19-ol+NADPH+H++O2->ent-kaur-16-en-19-al+NADP++H2O
Equation: ent-kaur-16-en-19-ol + NADPH + H+ + O2 => ent-kaur-16-en-19-al + NADP+ + H2O
Takes place in: cytosol
Leads to: step 3

3. ent-kaur-16-en-19-al+NADPH+H++O2->ent-kaurenoate+NADP++H2O
Equation: ent-kaur-16-en-19-al + NADPH + H+ + O2 => ent-kaurenoate + NADP+ + H2O
Takes place in: cytosol
Enzyme or catalyst: Ccrd_022388 [endoplasmic reticulum membrane], ent-kaurene oxidase activity (EC 1.14.14.86)
Where:
  ent-kaurenoate = ent-kaur-16-en-19-oic acid
Leads to: step 4

4. Ent-kaurenoic acid oxidase
Equation: ent-kaurenoate + O2 + NADPH + H+ => ent-7-alpha-hydroxykaurenoate + H2O + NADP+
Takes place in: cytosol
Enzyme or catalyst: Ccrd_000768, ent-kaurenoic acid monooxygenase activity (EC 1.14.14.107)
Where:
  ent-7-alpha-hydroxykaurenoate = ent-7alpha-hydroxykaur-16-en-19-oic acid
Leads to: step 5

5. ent-7-alpha-hydroxykaurenoate+NADPH+H++O2->GA12-aldehyde+NADP++H2O
Equation: ent-7-alpha-hydroxykaurenoate + NADPH + H+ + O2 => GA12-aldehyde + NADP+ + H2O
Takes place in: cytosol
Enzyme or catalyst: Ccrd_000768, obsolete ent-7-alpha-hydroxykaurenoate oxidase activity
Where:
  GA12-aldehyde = gibberellin A12 aldehyde
Leads to: step 6

6. GA12-aldehyde+NADPH+O2->GA12+NADP++H2O
Equation: GA12-aldehyde + NADPH + H+ + O2 => GA12 + NADP+ + H2O
Takes place in: cytosol
Enzyme or catalyst: Ccrd_000768, obsolete gibberellin 12-aldehyde oxidase activity
Where:
  GA12 = gibberellin A12

Participating genes (2): Ccrd_000768, Ccrd_022388

Pathway: GA12 biosynthesis
Plant Reactome R-CCD-1119557; GO: gibberellin 12 biosynthetic process (GO:0033470)

Part of: Hormone signaling, transport, and metabolism